Ethanolamine degradation in Paracidovorax wautersii

Class: Amine and polyamine degradation. Proteins placed by automatic annotation (unreviewed entries).

Member: ethanolamine ammonia-lyase (EC 4.3.1.7). Genes: eutC (SAMN04489711_102130, A0A1I2AND7), eutB (SAMN04489711_102131, A0A1I2AP63)
  ethanolamine = acetaldehyde + NH4(+) [RHEA:15313]
